Aminobenzoate degradation - Cyclobacterium xiamenense
KEGG pathway cxi00627
Organism: Cyclobacterium xiamenense (Prokaryotes > Bacteria > Bacteroidota > Cyclobacterium)
The steps and any description are KEGG's general ones. This genome's genes are matched to them by orthology.
Only part of this genome's gene assignments is listed here.
Class: Metabolism > Xenobiotics biodegradation and metabolism

[Reactions]
  Benzamide => Benzoate. Benzamide + H2O <=> Benzoate + Ammonia (R05590, EC 3.5.1.4). Catalysed by amidase: ABWH99_00790.
